Phosphatidylethanolamine biosynthesis in Lottia gigantea

Class: Phospholipid metabolism. Proteins placed by automatic annotation (unreviewed entries).

Other members. Genes: LOTGIDRAFT_177471 (V3Z8C2), LOTGIDRAFT_208898 (V4AKU5)
